Folate Metabolism in Gillisia marina CBA3202
Subsystem of EMBL GEMs Gillisia marina CBA3202, a genome-scale metabolic model of Gillisia marina CBA3202. It holds 9 reactions and 6 genes.
The model file names no subsystems; reactions are grouped by the subsystem or pathway that their identifiers have in BiGG, VMH, KEGG or MetaCyc, so a group may be only a fragment of its pathway.

1. Dihydrofolate reductase (DHFOR2)
   7,8-Dihydrofolate + Nicotinamide adenine dinucleotide phosphate <-> Nicotinamide adenine dinucleotide phosphate - reduced + Folate  (cytosol)
   Genes: WP_010228980.1

2. Formate-tetrahydrofolate ligase (FTHFLi), EC 6.3.4.3
   ATP + Formate + 5,6,7,8-Tetrahydrofolate -> 10-Formyltetrahydrofolate + ADP + Phosphate  (cytosol)
   Genes: WP_010228642.1

3. Methenyltetrahydrofolate cyclohydrolase (MTHFC), EC 3.5.4.9
   H2O + 5,10-Methenyltetrahydrofolate <-> 10-Formyltetrahydrofolate + H+  (cytosol)
   Genes: WP_010228642.1

4. Glycolaldehyde dehydrogenase (GCALDD), EC 1.2.1.21
   Glycolaldehyde + H2O + Nicotinamide adenine dinucleotide -> Glycolate + 2 H+ + Nicotinamide adenine dinucleotide - reduced  (cytosol)
   Genes: WP_010230701.1

5. 2-amino-4-hydroxy-6-hydroxymethyldihydropteridine diphosphokinase (HPPK)
   ATP + 2 Amino 4 hydroxy 6 hydroxymethyl 7 8 dihydropteridine -> AMP + H+ + 2 Amino 4 hydroxy 6 hydroxymethyl 7 8 dihydropteridine diphosphate  (cytosol)

6. Dihydropteroate synthase (FOLD3), EC 2.5.1.15
   4-Aminobenzoate + 2 Amino 4 hydroxy 6 hydroxymethyl 7 8 dihydropteridine diphosphate -> Dihydropteroate + Diphosphate  (cytosol)
   Genes: WP_010228900.1

7. Methylenetetrahydrofolate dehydrogenase (NADP) (MTHFD), EC 1.5.1.5
   5,10-Methylenetetrahydrofolate + Nicotinamide adenine dinucleotide phosphate <-> 5,10-Methenyltetrahydrofolate + Nicotinamide adenine dinucleotide phosphate - reduced  (cytosol)
   Genes: WP_010228642.1

8. Tetrahydrofolate aminomethyltransferase (THFAT), EC 2.1.2.10
   H2O + 5,10-Methenyltetrahydrofolate -> 5-Formyltetrahydrofolate + H+  (cytosol)
   Genes: WP_010229762.1

9. Aminomethyltransferase (FOMETRi), EC 2.1.2.10
   5-Formyltetrahydrofolate + H+ -> H2O + 5,10-Methenyltetrahydrofolate  (cytosol)
   Genes: WP_010231016.1